Gluconeogenesis in Tessaracoccus flavescens SST-39T

Genome GCF_001998865.1 (Actinomycetota); 3 of 6 orthologous groups present.

- PpsA, Phosphoenolpyruvate synthase/pyruvate phosphate dikinase (COG0574; EC 2.7.9.1;EC 2.7.9.2): BW733_RS06910 (WP_077349129.1, 882 aa)
  pyruvate + phosphate + ATP = phosphoenolpyruvate + AMP + diphosphate + H(+); pyruvate + ATP + H2O = phosphoenolpyruvate + AMP + phosphate + 2 H(+)
- PckG, Phosphoenolpyruvate carboxykinase, GTP-dependent (COG1274; EC 4.1.1.32): BW733_RS05010 (WP_077348500.1, 627 aa)
  oxaloacetate + GTP = phosphoenolpyruvate + GDP + CO2
- SuhB, Archaeal fructose-1,6-bisphosphatase (COG0483; EC 3.1.3.11): BW733_RS00570 (WP_077346956.1, 256 aa), BW733_RS15545 (WP_077351893.1, 262 aa)
  beta-D-fructose 1,6-bisphosphate + H2O = beta-D-fructose 6-phosphate + phosphate
Not found in this genome: PckA (COG1866), Fbp (COG0158), FbpC (COG3855)
